Organism: Virgibacillus phasianinus. Proteins placed by automatic annotation (unreviewed entries).

Member: coproporphyrinogen III oxidase (coproporphyrin-forming) (EC 1.3.3.15). Genes: CFK37_00805 (A0A220TYB7)
  coproporphyrinogen III + 3 O2 = coproporphyrin III + 3 H2O2 [RHEA:43436]
Member: coproporphyrin ferrochelatase (EC 4.99.1.9). Genes: hemH (CFK37_00810, A0A220TYL2)
  Fe-coproporphyrin III + 2 H(+) = coproporphyrin III + Fe(2+) [RHEA:49572]

Pathway: protoheme biosynthesis (porphyrin-containing compound metabolism) in Virgibacillus phasianinus.
